Organism: Vibrio pectenicida. Proteins placed by automatic annotation (unreviewed entries).

Member: enoyl-CoA hydratase (EC 4.2.1.17); 3-hydroxyacyl-CoA dehydrogenase (EC 1.1.1.35); 3-hydroxybutyryl-CoA epimerase (EC 5.1.2.3). Genes: fadJ (EJA03_05880, A0A3R9E150)
  a (3S)-3-hydroxyacyl-CoA = a (2E)-enoyl-CoA + H2O [RHEA:16105]
  a (3S)-3-hydroxyacyl-CoA + NAD(+) = a 3-oxoacyl-CoA + NADH + H(+) [RHEA:22432]
  a 4-saturated-(3S)-3-hydroxyacyl-CoA = a (3E)-enoyl-CoA + H2O [RHEA:20724]
  (3S)-3-hydroxybutanoyl-CoA = (3R)-3-hydroxybutanoyl-CoA [RHEA:21760]
Member: long-chain-acyl-CoA dehydrogenase (EC 1.3.8.8); medium-chain acyl-CoA dehydrogenase (EC 1.3.8.7). Genes: EJA03_07120 (A0A3R9FMY0), EJA03_08890 (A0A427U440)
  a long-chain 2,3-saturated fatty acyl-CoA + oxidized [electron-transfer flavoprotein] + H(+) = a long-chain (2E)-enoyl-CoA + reduced [electron-transfer flavoprotein] [RHEA:17721]
  a medium-chain 2,3-saturated fatty acyl-CoA + oxidized [electron-transfer flavoprotein] + H(+) = a medium-chain (2E)-enoyl-CoA + reduced [electron-transfer flavoprotein] [RHEA:14477]
Member: acetyl-CoA C-acyltransferase (EC 2.3.1.16). Genes: fadI (EJA03_05885, A0A3R9FN82), fadA (EJA03_01885, A0A427U7Q0)
  an acyl-CoA + acetyl-CoA = a 3-oxoacyl-CoA + CoA [RHEA:21564]
Member: 3-hydroxyacyl-CoA dehydrogenase (EC 1.1.1.35). Genes: fadB (EJA03_01880, A0A3R9EFL8)
  a (3S)-3-hydroxyacyl-CoA + NAD(+) = a 3-oxoacyl-CoA + NADH + H(+) [RHEA:22432]

Pathway: fatty acid beta-oxidation (lipid metabolism) in Vibrio pectenicida.
